Organism: Muricoccus pecuniae. Proteins placed by automatic annotation (unreviewed entries).

Sub-pathway: D-ribose 5-phosphate from beta-D-ribopyranose
Step 2 of 2: ribokinase (EC 2.7.1.15). Genes: rbsK (FHS87_000873, A0A840YG58)
  D-ribose + ATP = D-ribose 5-phosphate + ADP + H(+) [RHEA:13697]

Pathway: D-ribose degradation (carbohydrate metabolism) in Muricoccus pecuniae.
